Pathway: Aminobenzoate degradation - Methanogenium sp. S4BF
KEGG pathway mesb00627
Organism: Methanogenium sp. S4BF (Prokaryotes > Archaea > Methanobacteriota > Methanogenium)
Derived from the reference map by orthology, which does not show that the pathway is active here.
Class: Metabolism > Xenobiotics biodegradation and metabolism

Reactions:
- Benzoyl phosphate => Benzoate. Benzoyl phosphate + H2O <=> Benzoate + Orthophosphate (R01421, EC 3.6.1.7). Catalysed by acylphosphatase: L1S32_00130.
- Phenol => 4-Hydroxybenzoate. 4-Hydroxybenzoate <=> Phenol + CO2 (R01238, EC 4.1.1.61). Catalysed by flavin prenyltransferase: L1S32_00805.
